Organism: Physcomitrium patens
Source: MapMan bin assignment (MapMan store resource 542)

Genes assigned to this bin (1):
- pp3c7_2780v3.1

MapMan bin: RNA biosynthesis > RNA polymerase II-dependent transcription > transcription co-activation > MEDIATOR complex > head module > component MED20
Identifier: 15.3.4.4.1.7
Parent bin: RNA biosynthesis > RNA polymerase II-dependent transcription > transcription co-activation > MEDIATOR complex > head module
